Regulon: M569_09127 targets
Species: Genlisea aurea
Database: PlantRegMap
Method: promoter scan with the factor's binding motif, no further support

Genes with the motif in their promoter (156):
M569_13083 M569_00198 M569_05996 M569_05347 M569_02950 M569_11711 M569_02699 M569_09857 M569_15153 M569_17148 M569_12863 M569_00710 M569_12389 M569_12125 M569_01323 M569_16775 M569_04207 M569_13188 M569_02827 M569_09522 M569_02657 M569_13449 M569_04812 M569_15176 M569_12123
M569_07795 M569_13759 M569_07017 M569_00068 M569_02517 M569_10057 M569_04361 M569_00026 M569_02998 M569_07140 M569_03300 M569_01329 M569_14492 M569_11865 M569_06404 M569_03599 M569_10444 M569_12766 M569_10942 M569_01399 M569_02772 M569_13033 M569_00856 M569_02582 M569_03011
M569_14913 M569_11058 M569_04686 M569_15880 M569_17425 M569_03448 M569_07337 M569_02655 M569_07003 M569_11405 M569_15367 M569_12992 M569_06206 M569_03545 M569_16014 M569_07408 M569_08945 M569_02317 M569_00579 M569_03849 M569_04878 M569_05806 M569_14837 M569_02612 M569_04027
M569_15623 M569_12794 M569_07653 M569_13047 M569_03801 M569_01979 M569_00095 M569_02738 M569_06363 M569_09408 M569_14015 M569_06041 M569_11486 M569_10246 M569_05638 M569_16066 M569_06902 M569_08239 M569_14622 M569_15804 M569_12058 M569_07086 M569_10072 M569_11136 M569_07985
M569_15281 M569_17126 M569_04197 M569_04718 M569_16943 M569_09866 M569_06739 M569_01889 M569_00639 M569_00293 M569_00854 M569_09248 M569_10231 M569_00890 M569_12347 M569_01921 M569_00231 M569_17210 M569_02947 M569_05642 M569_10023 M569_12144 M569_04495 M569_06040 M569_00422
M569_05537 M569_07655 M569_04902 M569_02493 M569_07860 M569_03052 M569_12211 M569_03017 M569_05556 M569_06828 M569_14416 M569_00415 M569_01924 M569_08700 M569_14683 M569_07892 M569_09716 M569_14990 M569_09669 M569_05291 M569_11056 M569_14587 M569_11710 M569_14588 M569_00421
M569_10763 M569_10681 M569_16091 M569_10655 M569_06223 M569_11001
